Organism: Canis familiaris

Inferred computationally, by protein orthology, from the curated human pathway; names of forms and residue numbers follow that pathway's proteins.

Steps, following the curated links (steps without a link are placed after those that make their inputs):

Reaction 1: Hh-Np binds GPC5
GPI-GPC5 + CHOL-N-palmitoyl-L-cysteine Hh → Hh-Np:GPI-GPC5
Location: plasma membrane
Where:
  GPI-GPC5: with 2 x O-xylosyl-L-serine, glycosylphosphatidylinositolated residue
  CHOL-N-palmitoyl-L-cysteine Hh = any of CHOL-N-palmitoyl-L-cysteine-SHH(24-197), CHOL-N-palmitoyl-L-cysteine-DHH(23-198), CHOL-N-palmitoyl-L-cysteine-IHH(28-202)
  CHOL-N-palmitoyl-L-cysteine-SHH(24-197): with glycine cholesterol ester at 197, N-palmitoyl-L-cysteine at 24
  CHOL-N-palmitoyl-L-cysteine-DHH(23-198): with glycine cholesterol ester at 198, N-palmitoyl-L-cysteine at 23
  CHOL-N-palmitoyl-L-cysteine-IHH(28-202): with glycine cholesterol ester at 202, N-palmitoyl-L-cysteine at 28
  Hh-Np:GPI-GPC5 = complex of GPI-GPC5, CHOL-N-palmitoyl-L-cysteine Hh
References, PMID: 18477453, 17210683, 23867465, 21339334, 23719536, 21257310, 22467855
Follows, from another pathway: Hh-Np traffics to the plasma membrane
Followed by: step 2

Reaction 2: NOTUM releases Hh-Np:GPC5 from the plasma membrane
Hh-Np:GPI-GPC5 [plasma membrane] → Hh-Np:GPC5 [extracellular region]
Enzyme or catalyst: NOTUM [extracellular region], C-type glycerophospholipase activity (EC 3.1.4.3)
Where:
  Hh-Np:GPC5 = complex of GPC5 {2 x O-xylosyl-L-serine}, Hedgehog protein N product
  Hedgehog protein N product = any of CHOL-N-palmitoyl-L-cysteine-SHH(24-197), CHOL-N-palmitoyl-L-cysteine-DHH(23-198), CHOL-N-palmitoyl-L-cysteine-IHH(28-202)
References, PMID: 15647319, 17967162, 20412775, 17609110, 15963974, 12015973

Reaction 3: Hh-Np binds SCUBE2 in the extracellular region to promote long-range signalling
Hh-Np:DISP2 [plasma membrane] + SCUBE2 [extracellular region] → DISP2 [plasma membrane] + Hh-Np:SCUBE2 [extracellular region]
Where:
  Hh-Np:DISP2 = complex of DISP2, CHOL-N-palmitoyl-L-cysteine Hh
  Hh-Np:SCUBE2 = complex of SCUBE2, Hedgehog protein N product
References, PMID: 22677548, 22609552, 22902404

Participating genes (7): DHH, DISP2, GPC5, IHH, NOTUM, SCUBE2, SHH

Name of the pathway: Release of Hh-Np from the secreting cell
Reactome R-CFA-5362798

Part of: Hedgehog ligand biogenesis

References, PMID: 23719536, 21257310